EMBL GEMs Micavibrio aeruginosavorus ARL 13: Purine and Pyrimidine Biosynthesis
Organism: Micavibrio aeruginosavorus ARL 13
17 reactions and 14 genes.
The model file names no subsystems; reactions are grouped by the subsystem or pathway that their identifiers have in BiGG, VMH, KEGG or MetaCyc, so a group may be only a fragment of its pathway.

1. Aminoimidazole riboside kinase
   ATP + Aminoimidazole-riboside → ADP + 5-amino-1-(5-phospho-D-ribosyl)imidazole + H+  (cytosol)

2. Aspartate carbamoyltransferase, EC 2.1.3.2
   L-Aspartate + Carbamoyl phosphate → N-Carbamoyl-L-aspartate + H+ + Phosphate  (cytosol)
   Genes: WP_014103473.1

3. Dihydroorotase, EC 3.5.2.3
   (S)-Dihydroorotate + H2O ⇌ N-Carbamoyl-L-aspartate + H+  (cytosol)
   Genes: WP_014101723.1

4. CTP synthase (glutamine), EC 6.3.4.2
   ATP + L-Glutamine + H2O + UTP → ADP + CTP + L-Glutamate + 2 H+ + Phosphate  (cytosol)
   Genes: WP_014102858.1

5. Dihydoorotic acid dehydrogenase (quinone8)
   (S)-Dihydroorotate + Ubiquinone-8 → Orotate + Ubiquinol-8  (cytosol)

6. Orotate phosphoribosyltransferase, EC 2.4.2.10
   Orotidine 5'-phosphate + Diphosphate ⇌ Orotate + 5-Phospho-alpha-D-ribose 1-diphosphate  (cytosol)
   Genes: WP_014103387.1

7. Orotidine-5'-phosphate decarboxylase, EC 4.1.1.23
   H+ + Orotidine 5'-phosphate → CO2 + UMP  (cytosol)
   Genes: WP_014101712.1

8. Phosphoribosylaminoimidazolesuccinocarboxamide synthase, EC 6.3.2.6
   5-amino-1-(5-phospho-D-ribosyl)imidazole-4-carboxylate + L-Aspartate + ATP → (S)-2-[5-Amino-1-(5-phospho-D-ribosyl)imidazole-4-carboxamido]succinate + ADP + H+ + Phosphate  (cytosol)
   Genes: WP_014103390.1

9. Adenylosuccinate lyase, EC 4.3.2.2
   (S)-2-[5-Amino-1-(5-phospho-D-ribosyl)imidazole-4-carboxamido]succinate ⇌ 5-Amino-1-(5-Phospho-D-ribosyl)imidazole-4-carboxamide + Fumarate  (cytosol)
   Genes: WP_014103318.1

10. Adenylsuccinate lyase, EC 4.3.2.2
   N6-(1,2-Dicarboxyethyl)-AMP ⇌ AMP + Fumarate  (cytosol)
   Genes: WP_014103318.1

11. Adenylosuccinate synthase, EC 6.3.4.4
   L-Aspartate + GTP + IMP → N6-(1,2-Dicarboxyethyl)-AMP + GDP + 2 H+ + Phosphate  (cytosol)
   Genes: WP_014102084.1

12. Guanylate kinase  GMPdATP, EC 2.7.4.8
   DATP + GMP ⇌ DADP + GDP  (cytosol)

13. GMP reductase, EC 1.7.1.7
   GMP + 2 H+ + NADPH → IMP + NADP+ + Ammonium  (cytosol)
   Genes: WP_014103199.1

14. IMP cyclohydrolase, EC 3.5.4.10
   H2O + IMP ⇌ 5-Formamido-1-(5-phospho-D-ribosyl)imidazole-4-carboxamide  (cytosol)

15. IMP dehydrogenase, EC 1.1.1.205
   H2O + IMP + NAD+ → H+ + NADH + Xanthosine 5'-phosphate  (cytosol)
   Genes: WP_014102140.1 or WP_014102786.1 or WP_014103799.1

16. GMP synthase, EC 6.3.5.2
   ATP + Ammonium + Xanthosine 5'-phosphate → AMP + GMP + 2 H+ + Diphosphate  (cytosol)
   Genes: WP_014103808.1 or WP_014103996.1

17. GMP synthase, EC 6.3.5.2
   ATP + L-Glutamine + H2O + Xanthosine 5'-phosphate → AMP + L-Glutamate + GMP + 2 H+ + Diphosphate  (cytosol)
   Genes: WP_014103808.1 or WP_014103996.1

Genes: WP_014103318.1, WP_014102084.1, WP_014103473.1, WP_014102858.1, WP_014101723.1, WP_014103199.1, WP_014103808.1, WP_014103996.1, WP_014102140.1, WP_014102786.1, WP_014103799.1, WP_014101712.1, WP_014103387.1, WP_014103390.1